Cell wall organisation > sporopollenin > biosynthesis > tetraketide alpha-pyrone reductase (TKPR)
Secale cereale, MapMan bin assignment (PLAZA 5.0)

Identifier: 21.8.1.6
Parent bin: Cell wall organisation > sporopollenin > biosynthesis

Genes assigned to this bin (4):
- GWHGASIY002693
- GWHGASIY012724
- GWHGASIY026897
- GWHGASIY026903
